Redox homeostasis > thiol-based redox regulation > methionine sulfoxide reductase activities > methionine R-enantiomer sulfoxide reductase (MsrB)
Chenopodium quinoa, MapMan bin assignment (PLAZA 5.0)

Identifier: 10.4.4.2
Parent bin: Redox homeostasis > thiol-based redox regulation > methionine sulfoxide reductase activities

Genes assigned to this bin (4):
- AUR62030911
- LOC110694071 (peptide methionine sulfoxide reductase B1, chloroplastic-like)
- LOC110737887 (peptide methionine sulfoxide reductase B1, chloroplastic-like)
- LOC110740033 (peptide methionine sulfoxide reductase B5-like)
